L-methionine biosynthesis via salvage pathway in Neisseria zalophi

Class: Amino-acid biosynthesis. Proteins placed by automatic annotation (unreviewed entries).

Sub-pathway: S-methyl-5-thio-alpha-D-ribose 1-phosphate from S-methyl-5'-thioadenosine (hydrolase route)
Step 1 of 2: adenosylhomocysteine nucleosidase (EC 3.2.2.9); methylthioadenosine nucleosidase (EC 3.2.2.16). Genes: mtnN (D0T92_02750, A0A5J6PS56)
  S-methyl-5'-thioadenosine + H2O = 5-(methylsulfanyl)-D-ribose + adenine [RHEA:13617]
  5'-deoxyadenosine + H2O = 5-deoxy-D-ribose + adenine [RHEA:29859]
  S-adenosyl-L-homocysteine + H2O = S-(5-deoxy-D-ribos-5-yl)-L-homocysteine + adenine [RHEA:17805]
